A KEGG organism pathway
Organism: Hydrogenimonas cancrithermarum (Prokaryotes > Bacteria > Campylobacterota > Hydrogenimonas)
Projected from a reference pathway through KEGG orthologs, so not all of it need apply to this organism.

Reaction sequence 1:
Step 1: Phosphoenolpyruvate + D-Erythrose 4-phosphate => 2-Dehydro-3-deoxy-D-arabino-heptonate 7-phosphate. Phosphoenolpyruvate + D-Erythrose 4-phosphate + H2O <=> 2-Dehydro-3-deoxy-D-arabino-heptonate 7-phosphate + Orthophosphate (R01826, EC 2.5.1.54). Catalysed by 3-deoxy-7-phosphoheptulonate synthase: HCR_05980.
Step 2: 2-Dehydro-3-deoxy-D-arabino-heptonate 7-phosphate => 3-Dehydroquinate. 2-Dehydro-3-deoxy-D-arabino-heptonate 7-phosphate <=> 3-Dehydroquinate + Orthophosphate (R03083, EC 4.2.3.4). Catalysed by 3-dehydroquinate synthase: aroB (HCR_02590).
Step 3: 3-Dehydroquinate <=> 3-Dehydroshikimate. 3-Dehydroquinate <=> 3-Dehydroshikimate + H2O (R03084, EC 4.2.1.10). Catalysed by 3-dehydroquinate dehydratase II: aroQ (HCR_08480).
Step 4: 3-Dehydroshikimate <=> Shikimate. Shikimate + NADP+ <=> 3-Dehydroshikimate + NADPH + H+ (R02413, EC 1.1.1.25). Catalysed by shikimate dehydrogenase: aroE (HCR_06070).
Step 5: Shikimate => Shikimate 3-phosphate. ATP + Shikimate <=> ADP + Shikimate 3-phosphate (R02412, EC 2.7.1.71). Catalysed by shikimate kinase: aroK_1 (HCR_11710), aroK_2 (HCR_12880), aroK_3 (HCR_21700).
Step 6: Shikimate 3-phosphate <=> 5-O-(1-Carboxyvinyl)-3-phosphoshikimate. Phosphoenolpyruvate + Shikimate 3-phosphate <=> Orthophosphate + 5-O-(1-Carboxyvinyl)-3-phosphoshikimate (R03460, EC 2.5.1.19). Catalysed by 3-phosphoshikimate 1-carboxyvinyltransferase: aroA (HCR_21580).
Step 7: 5-O-(1-Carboxyvinyl)-3-phosphoshikimate => Chorismate. 5-O-(1-Carboxyvinyl)-3-phosphoshikimate <=> Chorismate + Orthophosphate (R01714, EC 4.2.3.5). Catalysed by chorismate synthase: aroC (HCR_13780).

Reaction sequence 2:
Step 1: Chorismate => Anthranilate. Chorismate + Ammonia <=> Anthranilate + Pyruvate + H2O (R00985, EC 4.1.3.27). Catalysed by anthranilate synthase component I: trpE (HCR_06060); anthranilate synthase component II: trpG (HCR_21470). Alternatively: Chorismate + L-Glutamine <=> Anthranilate + Pyruvate + L-Glutamate (R00986, EC 4.1.3.27). Catalysed by anthranilate synthase component I: trpE; anthranilate synthase component II: trpG.
Step 2: Anthranilate <=> N-(5-Phospho-D-ribosyl)anthranilate. N-(5-Phospho-D-ribosyl)anthranilate + Diphosphate <=> Anthranilate + 5-Phospho-alpha-D-ribose 1-diphosphate (R01073, EC 2.4.2.18). Catalysed by anthranilate phosphoribosyltransferase: trpD (HCR_03990).
Step 3: N-(5-Phospho-D-ribosyl)anthranilate <=> 1-(2-Carboxyphenylamino)-1-deoxy-D-ribulose 5-phosphate (R03509, EC 5.3.1.24). Catalysed by phosphoribosylanthranilate isomerase: trpF (HCR_09910).
Step 4: 1-(2-Carboxyphenylamino)-1-deoxy-D-ribulose 5-phosphate <=> Indoleglycerol phosphate. 1-(2-Carboxyphenylamino)-1-deoxy-D-ribulose 5-phosphate <=> Indoleglycerol phosphate + CO2 + H2O (R03508, EC 4.1.1.48). Catalysed by indole-3-glycerol phosphate synthase: trpC (HCR_03300).
Step 5: Indoleglycerol phosphate <=> L-Tryptophan. L-Serine + Indoleglycerol phosphate <=> L-Tryptophan + D-Glyceraldehyde 3-phosphate + H2O (R02722, EC 4.2.1.20). Catalysed by tryptophan synthase alpha chain: HCR_09390; tryptophan synthase beta chain: trpB_1 (HCR_06690), trpB_2 (HCR_22650).

Reaction sequence 3:
Step 1: Chorismate <=> Prephenate (R01715, EC 5.4.99.5). Catalysed by chorismate mutase / prephenate dehydratase: pheA (HCR_08950).
Step 2: Prephenate <=> 3-(4-Hydroxyphenyl)pyruvate. Prephenate + NAD+ <=> 3-(4-Hydroxyphenyl)pyruvate + CO2 + NADH + H+ (R01728, EC 1.3.1.12). Catalysed by prephenate dehydrogenase: HCR_08750.
Step 3: 3-(4-Hydroxyphenyl)pyruvate <=> L-Tyrosine. L-Tyrosine + 2-Oxoglutarate <=> 3-(4-Hydroxyphenyl)pyruvate + L-Glutamate (R00734, EC 2.6.1.1, 2.6.1.9). Catalysed by aspartate aminotransferase: HCR_05030; histidinol-phosphate aminotransferase: hisC (HCR_08940).

Further reactions:
Prephenate => Phenylpyruvate. Prephenate <=> Phenylpyruvate + H2O + CO2 (R01373, EC 4.2.1.51). Catalysed by chorismate mutase / prephenate dehydratase: pheA.
Phenylpyruvate <=> L-Phenylalanine. L-Phenylalanine + 2-Oxoglutarate <=> Phenylpyruvate + L-Glutamate (R00694, EC 2.6.1.1, 2.6.1.9). Catalysed by aspartate aminotransferase: HCR_05030; histidinol-phosphate aminotransferase: hisC.
L-Arogenate => L-Phenylalanine. L-Arogenate <=> L-Phenylalanine + H2O + CO2 (R00691, EC 4.2.1.51). Catalysed by chorismate mutase / prephenate dehydratase: pheA.
Indoleglycerol phosphate <=> Indole. Indoleglycerol phosphate <=> Indole + D-Glyceraldehyde 3-phosphate (R02340, EC 4.2.1.20). Catalysed by tryptophan synthase alpha chain: HCR_09390; tryptophan synthase beta chain: trpB_1, trpB_2.
Indole => L-Tryptophan. L-Serine + Indole <=> L-Tryptophan + H2O (R00674, EC 4.2.1.20). Catalysed by tryptophan synthase alpha chain: HCR_09390; tryptophan synthase beta chain: trpB_1, trpB_2.
D-Fructose 1,6-bisphosphate => 6-Deoxy-5-ketofructose 1-phosphate. Methylglyoxal + D-Fructose 1,6-bisphosphate <=> D-Glyceraldehyde 3-phosphate + 6-Deoxy-5-ketofructose 1-phosphate (R10049, EC 2.2.1.11). Catalysed by fructose-bisphosphate aldolase / 6-deoxy-5-ketofructose 1-phosphate synthase: HCR_00780.
D-Fructose 1-phosphate => 6-Deoxy-5-ketofructose 1-phosphate. Methylglyoxal + D-Fructose 1-phosphate <=> D-Glyceraldehyde + 6-Deoxy-5-ketofructose 1-phosphate (R10050, EC 2.2.1.11). Catalysed by fructose-bisphosphate aldolase / 6-deoxy-5-ketofructose 1-phosphate synthase: HCR_00780.

This pathway is Phenylalanine, tyrosine and tryptophan biosynthesis - Hydrogenimonas cancrithermarum.
KEGG pathway hcj00400
Class: Metabolism > Amino acid metabolism

Modules complete in this genome:
Shikimate pathway, phosphoenolpyruvate + erythrose-4P => chorismate (M00022)
Tryptophan biosynthesis, chorismate => tryptophan (M00023)
